Nitrate reduction (assimilation) in Halothiobacillus neapolitanus c2

Class: Nitrogen metabolism. Proteins placed by automatic annotation (unreviewed entries).

Other members. Genes: Hneap_1114 (D0KZS7)
